A KEGG organism pathway
Organism: Schlesneria sphaerica (Prokaryotes > Bacteria > Planctomycetota > Schlesneria)
Genes are placed on KEGG's reference pathway by orthology. The organism may not use every step.
Only part of this genome's gene assignments is listed here.

[Reaction sequence 1 (genes listed for only part of it)]
Step 1: UDP => dUDP. Reaction R02018.
Step 2: dUDP <=> dUTP. ATP + dUDP <=> ADP + dUTP (R02331, EC 2.7.4.6). Catalysed by nucleoside-diphosphate kinase: ndk (ACGY09_06900).
Step 3: dUTP => dUMP. Reaction R02100.
Step 4: dUMP => dTMP. 5,10-Methylenetetrahydrofolate + dUMP + NADPH + H+ <=> Tetrahydrofolate + dTMP + NADP+ (R06613, EC 2.1.1.148). Catalysed by thymidylate synthase (FAD): thyX (ACGY09_19270).
Step 5: dTMP => dTDP. ATP + dTMP <=> ADP + dTDP (R02094, EC 2.7.4.9). Catalysed by dTMP kinase: tmk (ACGY09_18650).
Step 6: dTDP <=> dTTP. ATP + dTDP <=> ADP + dTTP (R02093, EC 2.7.4.6). Catalysed by nucleoside-diphosphate kinase: ndk.

[Reaction sequence 2 (genes listed for only part of it)]
Step 1: UMP <=> UDP. ATP + UMP <=> ADP + UDP (R00158, EC 2.7.4.22). Catalysed by uridylate kinase: pyrH (ACGY09_22450).
Step 2: UDP <=> UTP. ATP + UDP <=> ADP + UTP (R00156, EC 2.7.4.6). Catalysed by nucleoside-diphosphate kinase: ndk.
Step 3: UTP => CTP. Reaction R00571 or R00573.
Step 4: CTP <=> CDP. ATP + CDP <=> ADP + CTP (R00570, EC 2.7.4.6). Catalysed by nucleoside-diphosphate kinase: ndk.

[Further reactions]
L-Glutamine => Carbamoyl phosphate. 2 ATP + L-Glutamine + HCO3- + H2O <=> 2 ADP + Orthophosphate + L-Glutamate + Carbamoyl phosphate (R00575, EC 6.3.5.5). Catalysed by carbamoyl-phosphate synthase large subunit: carB (ACGY09_24560); carbamoyl-phosphate synthase small subunit: carA (ACGY09_06905).
Orotate + 5-Phospho-alpha-D-ribose 1-diphosphate <=> Orotidine 5'-phosphate. Orotidine 5'-phosphate + Diphosphate <=> Orotate + 5-Phospho-alpha-D-ribose 1-diphosphate (R01870, EC 2.4.2.10). Catalysed by orotate phosphoribosyltransferase: pyrE (ACGY09_23265).
Orotidine 5'-phosphate => UMP. Orotidine 5'-phosphate <=> UMP + CO2 (R00965, EC 4.1.1.23). Catalysed by orotidine-5'-phosphate decarboxylase: pyrF (ACGY09_12205).
Uracil => UMP. UMP + Diphosphate <=> Uracil + 5-Phospho-alpha-D-ribose 1-diphosphate (R00966, EC 2.4.2.9). Catalysed by uracil phosphoribosyltransferase: upp (ACGY09_22505).
UMP => Uridine. UMP + H2O <=> Uridine + Orthophosphate (R00963, EC 3.1.3.5). Catalysed by 5'/3'-nucleotidase: surE (ACGY09_00640).
dUMP => dUDP. ATP + dUMP <=> ADP + dUDP (R02098, EC 2.7.4.9). Catalysed by dTMP kinase: tmk.
dUMP => Deoxyuridine. dUMP + H2O <=> Deoxyuridine + Orthophosphate (R02102, EC 3.1.3.5). Catalysed by 5'/3'-nucleotidase: surE.
dTMP => Thymidine. dTMP + H2O <=> Thymidine + Orthophosphate (R01569, EC 3.1.3.5). Catalysed by 5'/3'-nucleotidase: surE.
dTTP => dTMP. dTTP + H2O <=> dTMP + Diphosphate (R11323, EC 3.6.1.9). Catalysed by nucleoside triphosphate diphosphatase: mazG (ACGY09_05645).
UTP => UMP. UTP + H2O <=> UMP + Diphosphate (R00662, EC 3.6.1.9). Catalysed by nucleoside triphosphate diphosphatase: mazG.
CTP => CMP. CTP + H2O <=> CMP + Diphosphate (R00515, EC 3.6.1.9). Catalysed by nucleoside triphosphate diphosphatase: mazG.
CMP => Cytidine. CMP + H2O <=> Cytidine + Orthophosphate (R00511, EC 3.1.3.5). Catalysed by 5'/3'-nucleotidase: surE.
CMP <=> CDP. ATP + CMP <=> ADP + CDP (R00512, EC 2.7.4.25). Catalysed by CMP/dCMP kinase: cmk (ACGY09_11615).
dCDP <=> dCTP. ATP + dCDP <=> ADP + dCTP (R02326, EC 2.7.4.6). Catalysed by nucleoside-diphosphate kinase: ndk.
dCMP => Deoxycytidine. dCMP + H2O <=> Deoxycytidine + Orthophosphate (R01664, EC 3.1.3.5). Catalysed by 5'/3'-nucleotidase: surE.
dCMP <=> dCDP. ATP + dCMP <=> ADP + dCDP (R01665, EC 2.7.4.25). Catalysed by CMP/dCMP kinase: cmk.
2'-Deoxy-5-hydroxymethylcytidine-5'-diphosphate => 2'-Deoxy-5-hydroxymethylcytidine-5'-triphosphate. 2'-Deoxy-5-hydroxymethylcytidine-5'-diphosphate + ATP <=> 2'-Deoxy-5-hydroxymethylcytidine-5'-triphosphate + ADP (R00139, EC 2.7.4.6). Catalysed by nucleoside-diphosphate kinase: ndk.
dCTP => dUTP. dCTP + H2O <=> dUTP + Ammonia (R02325, EC 3.5.4.13). Catalysed by dCTP deaminase: dcd (ACGY09_01415).
P1,P4-Bis(5'-uridyl) tetraphosphate => UTP. P1,P4-Bis(5'-uridyl) tetraphosphate + H2O <=> UTP + UMP (R00969, EC 3.6.1.17). Catalysed by bis(5'-nucleosidyl)-tetraphosphatase: ACGY09_05245.
3'-UMP => Uridine. 3'-UMP + H2O <=> Uridine + Orthophosphate (R01877, EC 3.1.3.6). Catalysed by 5'/3'-nucleotidase: surE.
3'-CMP => Cytidine. 3'-CMP + H2O <=> Cytidine + Orthophosphate (R02370, EC 3.1.3.6). Catalysed by 5'/3'-nucleotidase: surE.

Name of this pathway: Pyrimidine metabolism - Schlesneria sphaerica
KEGG pathway sspe00240
Class: Metabolism > Nucleotide metabolism
